amino acid metabolism > synthesis > central amino acid metabolism > aspartate
Eucalyptus grandis, MapMan bin assignment (MapMan 3, Phytozome 201)

Identifier: 13.1.1.2
Parent bin: amino acid metabolism > synthesis > central amino acid metabolism
Child terms with annotated genes: amino acid metabolism > synthesis > central amino acid metabolism > aspartate > aspartate aminotransferase (8); amino acid metabolism > synthesis > central amino acid metabolism > aspartate (1)

amino acid metabolism > synthesis > central amino acid metabolism > aspartate > aspartate aminotransferase (8):
LOC104437629, LOC104441383, LOC104418246, XM_030625060.1, EUGRSUZ_I00463, LOC104436947, LOC104436950, EUGRSUZ_C02721

amino acid metabolism > synthesis > central amino acid metabolism > aspartate (1):
aspartate
